Phospholipid metabolism in Achromobacter insuavis

Class: Lipid metabolism. Proteins placed by automatic annotation (unreviewed entries).

Member: acyl phosphate:glycerol-3-phosphate acyltransferase (EC 2.3.1.275). Genes: plsY (LMG26845_01075, A0A6J4ZJS0)
  an acyl phosphate + sn-glycerol 3-phosphate = a 1-acyl-sn-glycero-3-phosphate + phosphate [RHEA:34075]
Member: phosphate acyltransferase (EC 2.3.1.274). Genes: plsX (LMG26845_05078, A0A6J5BA69)
  a fatty acyl-[ACP] + phosphate = an acyl phosphate + holo-[ACP] [RHEA:42292]
